N-acetylmuramate degradation in Vibrio genomosp. F6 str. FF-238

Class: Amino-sugar metabolism. Proteins placed by automatic annotation (unreviewed entries).

Member: N-acetylmuramic acid 6-phosphate etherase (EC 4.2.1.126). Genes: murQ (A130_15515, A0A1E5CZD5)
  N-acetyl-D-muramate 6-phosphate + H2O = N-acetyl-D-glucosamine 6-phosphate + (R)-lactate [RHEA:26410]
